# DNA damage response > base excision repair (BER) > bifunctional DNA glycosylase/lyase (ROS1)

Organism: Punica granatum
Source: MapMan bin assignment (PLAZA 5.0)

Genes assigned to this bin (2):
- PGR004G0133
- PGR044G1748

Identifier: 14.5.4
Parent bin: DNA damage response > base excision repair (BER)
